Oxidative phosphorylation in Modestobacter caceresii

Class: Energy metabolism. Proteins placed by automatic annotation (unreviewed entries).

Member: cytochrome-c oxidase (EC 7.1.1.9). Genes: IN07_02945 (A0A098YCM2)
  4 Fe(II)-[cytochrome c] + O2 + 8 H(+)(in) = 4 Fe(III)-[cytochrome c] + 2 H2O + 4 H(+)(out) [RHEA:11436]
